MapMan bin: Lipid metabolism > lipid trafficking > endoplasmic reticulum-plastid lipid transfer > lipid trafficking cofactor (TGD4)
Species: Carpinus fangiana
Database: MapMan bin assignment (PLAZA 5.0)
Identifier: 5.8.2.3
Parent bin: Lipid metabolism > lipid trafficking > endoplasmic reticulum-plastid lipid transfer

Genes assigned to this bin (2):
- Cfa015736
- Cfa011023
